MapMan bin: Nutrient uptake > nitrogen assimilation > ammonium assimilation > glutamate synthase activities
Species: Cucumis sativus L.
Database: MapMan bin assignment (PLAZA 5.0)
Identifier: 25.1.4.2
Parent bin: Nutrient uptake > nitrogen assimilation > ammonium assimilation
Child terms with annotated genes: Nutrient uptake > nitrogen assimilation > ammonium assimilation > glutamate synthase activities > Fd-dependent glutamate synthase (Fd-GOGAT) (1); Nutrient uptake > nitrogen assimilation > ammonium assimilation > glutamate synthase activities > NADH-dependent glutamate synthase (NADH-GOGAT) (1)

Nutrient uptake > nitrogen assimilation > ammonium assimilation > glutamate synthase activities > Fd-dependent glutamate synthase (Fd-GOGAT) (1):
- CsaV3_3G040230

Nutrient uptake > nitrogen assimilation > ammonium assimilation > glutamate synthase activities > NADH-dependent glutamate synthase (NADH-GOGAT) (1):
CsaV3_3G027930
